One subsystem of 2786956.3 (emmamglass/ProbioticsAndWomensHealth), a genome-scale metabolic model of Phocaeicola faecalis: 42 reactions and 18 genes.
The model file names no subsystems; reactions are grouped by the subsystem or pathway that their identifiers have in BiGG, VMH, KEGG or MetaCyc, so a group may be only a fragment of its pathway.
Gene identifiers with a prefix, such as dwd:DSCW_59060, appear to be sequence matches in KEGG and can belong to other species.

- R-3-hydroxypalmitoyl-acyl-carrierprotein- + NADP + 2 H+ ⇌ 3-oxohexadecanoyl-acp + NADPH in the cytosol. (3R)-3-Hydroxypalmitoyl-[acyl-carrier-protein]:NADP+ oxidoreductase (EC 1.1.1.100, 2.3.1.85, 2.3.1.86), encoded by dwd:DSCW_59060 or hhy:Halhy_1942 or bvu:BVU_0384.
- Myristoyl-ACP + Malonyl-acyl-carrierprotein- ⇌ CO2 + 3-oxohexadecanoyl-acp + ACP in the cytosol. 3-oxoacyl-[acyl-carrier-protein] synthase (EC 2.3.1.179, 2.3.1.180, 2.3.1.41), encoded by bvu:BVU_1050.
- Butyryl-ACP + Malonyl-acyl-carrierprotein- ⇌ CO2 + 3-Oxohexanoyl-[acp] + ACP in the cytosol. 3-oxo-hexanoyl-[acyl-carrier protein] synthase (EC 2.3.1.179, 2.3.1.180, 2.3.1.41), encoded by bvu:BVU_1050.
- D-3-Hydroxyhexanoyl-[acp] + NADP ⇌ 3-Oxohexanoyl-[acp] + NADPH in the cytosol. 3-Hydroxyhexanoyl-[Acyl-Carrier Protein] Reductase (EC 1.1.1.100, 2.3.1.85, 2.3.1.86), encoded by dwd:DSCW_59060 or hhy:Halhy_1942 or bvu:BVU_0384.
- Octanoyl-ACP + Malonyl-acyl-carrierprotein- ⇌ CO2 + 3-oxodecanoyl-acp + ACP in the cytosol. 3-oxo-decanoyl-[acyl-carrier protein] synthase (EC 2.3.1.179, 2.3.1.180, 2.3.1.41), encoded by bvu:BVU_1050.
- (R)-3-Hydroxydecanoyl-[acyl-carrier protein] + NADP ⇌ 3-oxodecanoyl-acp + NADPH + H+ in the cytosol. (3R)-3-Hydroxydecanoyl-[acyl-carrier-protein]:NADP+ oxidoreductase (EC 1.1.1.100, 2.3.1.85, 2.3.1.86), encoded by dwd:DSCW_59060 or hhy:Halhy_1942 or bvu:BVU_0384.
- Dodecanoyl-ACP + Malonyl-acyl-carrierprotein- ⇌ CO2 + 3-oxotetradecanoyl-acp + ACP in the cytosol. Beta-Ketoacyl-Acp Synthetase (EC 2.3.1.179, 2.3.1.180, 2.3.1.41), encoded by bvu:BVU_1050.
- HMA + NADP ⇌ 3-oxotetradecanoyl-acp + NADPH in the cytosol. 3-Oxo-Meristoyl-[Acyl-Carrier Protein] Reductase (EC 1.1.1.100, 2.3.1.85, 2.3.1.86), encoded by dwd:DSCW_59060 or hhy:Halhy_1942 or bvu:BVU_0384.
- Hexanoyl-ACP + H+ + Malonyl-acyl-carrierprotein- ⇌ CO2 + 3-oxooctanoyl-acp + ACP in the cytosol. 3-oxo-octanoyl-[acyl-carrier protein] synthase (EC 2.3.1.179, 2.3.1.180, 2.3.1.41), encoded by bvu:BVU_1050.
- (R)-3-Hydroxyoctanoyl-[acyl-carrier protein] + NADP ⇌ 3-oxooctanoyl-acp + NADPH + H+ in the cytosol. (3R)-3-Hydroxyoctanoyl-[acyl-carrier-protein]:NADP+ oxidoreductase (EC 1.1.1.100, 2.3.1.85, 2.3.1.86), encoded by dwd:DSCW_59060 or hhy:Halhy_1942 or bvu:BVU_0384.
- Acetyl-ACP + Malonyl-acyl-carrierprotein- ⇌ CO2 + Acetoacetyl-ACP + ACP in the cytosol. Acetoacetyl-[Acyl-Carrier Protein] Synthase (EC 2.3.1.179, 2.3.1.180, 2.3.1.41), encoded by bvu:BVU_1050.
- (R)-3-Hydroxybutanoyl-[acyl-carrier protein] + NADP ⇌ Acetoacetyl-ACP + NADPH in the cytosol. (3R)-3-Hydroxybutanoyl-[acyl-carrier protein]:NADP+ oxidoreductase (EC 1.1.1.100, 2.3.1.85, 2.3.1.86), encoded by dwd:DSCW_59060 or hhy:Halhy_1942 or bvu:BVU_0384.
- Decanoyl-ACP + Malonyl-acyl-carrierprotein- ⇌ CO2 + 3-oxododecanoyl-acp + ACP in the cytosol. 3-oxo-dodecanoyl-[acyl-carrier protein] synthase (EC 2.3.1.179, 2.3.1.180, 2.3.1.41), encoded by bvu:BVU_1050.
- D-3-Hydroxydodecanoyl-[acp] + NADP ⇌ 3-oxododecanoyl-acp + NADPH in the cytosol. 3-Oxo-Dodecanoyl-[Acyl-Carrier Protein] Reductase (EC 1.1.1.100, 2.3.1.85, 2.3.1.86), encoded by dwd:DSCW_59060 or hhy:Halhy_1942 or bvu:BVU_0384.
- hexadecanoyl-acp + H+ + Malonyl-acyl-carrierprotein- ⇌ 3-Oxostearoyl-[acp] + CO2 + ACP in the cytosol. 3-Oxoacyl-[Acyl-Carrier-Protein] Synthase Homolog (EC 2.3.1.-, 2.3.1.179, 2.3.1.41), encoded by bvu:BVU_1050.
- H2O + Octanoyl-ACP ⇌ octanoate + H+ + ACP in the cytosol. Fatty-Acyl-Acp Hydrolase (N-C8:0) (EC 3.1.2.-, 3.1.2.14), encoded by bvu:BVU_2557.
- H2O + Decanoyl-ACP ⇌ Decanoate + H+ + ACP in the cytosol. Fatty-Acyl-Acp Hydrolase (N-C10:0) (EC 3.1.2.-, 3.1.2.14), encoded by bvu:BVU_2557.
- H2O + Dodecanoyl-ACP ⇌ ddca + H+ + ACP in the cytosol. 3.1.2.21-RXN (EC 3.1.2.14), encoded by bvu:BVU_2557.
- H+ + Malonyl-CoA + ACP ⇌ CoA + Malonyl-acyl-carrierprotein- in the cytosol. FabD (EC 2.3.1.39, 2.3.1.85, 2.3.1.86), encoded by bvu:BVU_3989.
- ATP + Acetyl-CoA + H2CO3 → Malonyl-CoA + ADP + Phosphate + H+ in the cytosol. ACCOACr (EC 6.4.1.2), encoded by bdo:EL88_08955 or bvu:BVU_1463.
- NAD + Myristoyl-ACP ⇌ (2E)-Tetradecenoyl-[acp] + NADH + 2 H+ in the cytosol. C-acyltransferase(decarboxylating, oxoacyl- and enoyl-reducing) (EC 1.3.1.9, 2.3.1.86), encoded by bvu:BVU_1986 or bdo:EL88_07330 or stk:STP_0206.
- NADP + Myristoyl-ACP ⇌ NADPH + 2 H+ + (2E)-Tetradecenoyl-[acp] in the cytosol. C-acyltransferase(decarboxylating, oxoacyl- and enoyl-reducing and (EC 1.3.1.10, 2.3.1.85), encoded by bvu:BVU_1986.
- HMA ⇌ H2O + (2E)-Tetradecenoyl-[acp] in the cytosol. Fatty-Acid Synthase (EC 2.3.1.85, 2.3.1.86, 4.2.1.59), encoded by bdo:EL88_16325.
- Palmitate + ATP + CoA → Palmitoyl-CoA + PPi + AMP + H+ in the cytosol. Acyl-Coenzyme A Ligase (EC 6.2.1.3), encoded by bgm:CAL15_20670 or bvu:BVU_3870 or bdo:EL88_15870 or bli:BL01325 or bvu:BVU_3027 or bvu:BVU_1484.
- (R)-3-Hydroxyoctanoyl-[acyl-carrier protein] ⇌ H2O + (2E)-Octenoyl-[acp] in the cytosol. Fatty-Acid Synthase (EC 2.3.1.85, 2.3.1.86, 4.2.1.58), encoded by bdo:EL88_16325.
- (2E)-Octenoyl-[acp] + NADPH + H+ ⇌ NADP + Octanoyl-ACP in the cytosol. Enoyl-[Acyl-Carrier-Protein] Reductase (Nadph) (N-C8:0) (EC 1.3.1.10, 1.3.1.39, 2.3.1.85), encoded by bvu:BVU_1986.
- NAD + Octanoyl-ACP ⇌ NADH + H+ + (2E)-Octenoyl-[acp] in the cytosol. Trans Oct-2-Enoyl-[Acp] Reductase (EC 1.3.1.9, 2.3.1.86), encoded by bvu:BVU_1986 or bdo:EL88_07330 or stk:STP_0206.
- D-3-Hydroxyhexanoyl-[acp] ⇌ H2O + (2E)-Hexenoyl-[acp] in the cytosol. Fatty-Acid Synthase (EC 2.3.1.85, 2.3.1.86, 4.2.1.58), encoded by bdo:EL88_16325.
- (2E)-Hexenoyl-[acp] + NADPH + H+ ⇌ NADP + Hexanoyl-ACP in the cytosol. Enoyl-[Acyl-Carrier-Protein] Reductase (Nadph) (N-C6:0) (EC 1.3.1.10, 1.3.1.39, 2.3.1.85), encoded by bvu:BVU_1986.
- NAD + Hexanoyl-ACP ⇌ NADH + H+ + (2E)-Hexenoyl-[acp] in the cytosol. Trans Hex-2-Enoyl-[Acp]-Reductase (EC 1.3.1.9, 2.3.1.86), encoded by bvu:BVU_1986 or bdo:EL88_07330 or stk:STP_0206.
- (R)-3-Hydroxydecanoyl-[acyl-carrier protein] ⇌ H2O + H+ + (2E)-Decenoyl-[acp] in the cytosol. Fatty-Acid Synthase (EC 2.3.1.85, 2.3.1.86, 4.2.1.58), encoded by bdo:EL88_16325.
- NAD + Decanoyl-ACP ⇌ (2E)-Decenoyl-[acp] + NADH + 2 H+ in the cytosol. 2enoyl-acp reductase (c10:0) (EC 1.3.1.9, 2.3.1.86), encoded by bvu:BVU_1986 or bdo:EL88_07330 or stk:STP_0206.
- NADPH + 2 H+ + (2E)-Decenoyl-[acp] ⇌ NADP + Decanoyl-ACP in the cytosol. Enoyl-[Acyl-Carrier-Protein] Reductase (Nadph) (N-C10:0) (EC 1.3.1.10, 2.3.1.85), encoded by bvu:BVU_1986.
- (R)-3-Hydroxybutanoyl-[acyl-carrier protein] ⇌ H2O + But-2-enoyl-[acyl-carrier protein] in the cytosol. Crotonoyl-[Acyl-Carrier-Protein] Hydratase (EC 4.2.1.58), encoded by bdo:EL88_16325.
- NAD + Butyryl-ACP ⇌ But-2-enoyl-[acyl-carrier protein] + NADH + 2 H+ in the cytosol. 2enoyl-acp reductase (c4:0) (EC 1.3.1.9, 2.3.1.86), encoded by bvu:BVU_1986 or bdo:EL88_07330 or stk:STP_0206.
- NADPH + 2 H+ + But-2-enoyl-[acyl-carrier protein] ⇌ NADP + Butyryl-ACP in the cytosol. Enoyl-[Acyl-Carrier-Protein] Reductase (Nadph) (N-C4:0) (EC 1.3.1.10), encoded by bvu:BVU_1986.
- D-3-Hydroxydodecanoyl-[acp] ⇌ H2O + (2E)-Dodecenoyl-[acp] in the cytosol. Fatty-Acid Synthase (EC 2.3.1.85, 2.3.1.86, 4.2.1.58), encoded by bdo:EL88_16325.
- NAD + Dodecanoyl-ACP ⇌ (2E)-Dodecenoyl-[acp] + NADH + 2 H+ in the cytosol. Trans Dodec-2-Enoyl-[Acp] Reductase (EC 1.3.1.9, 2.3.1.86), encoded by bvu:BVU_1986 or bdo:EL88_07330 or stk:STP_0206.
- NADPH + 2 H+ + (2E)-Dodecenoyl-[acp] ⇌ NADP + Dodecanoyl-ACP in the cytosol. Enoyl-[Acyl-Carrier-Protein] Reductase (Nadph) (N-C12:0) (EC 1.3.1.10, 1.3.1.39, 2.3.1.85), encoded by bvu:BVU_1986.
- 2 H+ + R-3-hydroxypalmitoyl-acyl-carrierprotein- ⇌ H2O + (2E)-Hexadecenoyl-[acp] in the cytosol. Fatty-Acid Synthase (EC 2.3.1.85, 2.3.1.86, 4.2.1.61), encoded by bdo:EL88_16325.
- (2E)-Hexadecenoyl-[acp] + NADPH + H+ ⇌ NADP + hexadecanoyl-acp in the cytosol. Hexadecanoyl-[Acyl-Carrier Protein:Malonyl-Coa (EC 1.3.1.10, 2.3.1.85), encoded by bvu:BVU_1986.
- NAD + hexadecanoyl-acp ⇌ NADH + H+ + (2E)-Hexadecenoyl-[acp] in the cytosol. 2enoyl-acp reductase (c16:0) (EC 1.3.1.9, 2.3.1.86), encoded by bvu:BVU_1986 or bdo:EL88_07330 or stk:STP_0206.

Subsystem: Fatty acid biosynthesis